CTP biosynthesis via de novo pathway in Kocuria palustris PEL

Class: Pyrimidine metabolism. Proteins placed by automatic annotation (unreviewed entries).

Sub-pathway: UDP from UMP (UMPK route)
Step 1 of 1: UMP kinase (EC 2.7.4.22). Genes: pyrH (C884_02392, M2YE06)
  UMP + ATP = UDP + ADP [RHEA:24400]

Sub-pathway: CTP from UDP
Step 2 of 2: CTP synthase (glutamine hydrolyzing) (EC 6.3.4.2). Genes: pyrG (C884_01728, M2WAM7)
  UTP + L-glutamine + ATP + H2O = CTP + L-glutamate + ADP + phosphate + 2 H(+) [RHEA:26426]
  UTP + NH4(+) + ATP = CTP + ADP + phosphate + 2 H(+) [RHEA:16597]
  L-glutamine + H2O = L-glutamate + NH4(+) [RHEA:15889]
